Organism: Kosakonia sacchari SP1, genome GCF_000300455.3 (Gammaproteobacteria); 1 of 6 orthologous groups of one pathway present.

- ChiZ, Type X secretion system outer membrane spanin ChiZ, Rz/Rz1 lysis system gene LysC (COG6080): C813_RS46785 (WP_074460813.1, 81 aa)
Not found in this genome: ChiW (COG6077), ChiX (COG6078), ChiY (COG6079), LydA (COG6081), ZliS (COG3926)

Pathway or system: Type X secretion system.
